Aminoacyl-tRNA synthetases in Duganella dendranthematis AF9R3

Genome GCF_012849375.1 (Betaproteobacteria); 22 of 26 orthologous groups present.

- AlaS, Alanyl-tRNA synthetase (COG0013; EC 6.1.1.7): HH213_RS18585 (WP_169113211.1, 869 aa)
  tRNA(Ala) + L-alanine + ATP = L-alanyl-tRNA(Ala) + AMP + diphosphate
- ArgS, Arginyl-tRNA synthetase (COG0018; EC 6.1.1.19): HH213_RS15265 (WP_110847465.1, 569 aa)
  tRNA(Arg) + L-arginine + ATP = L-arginyl-tRNA(Arg) + AMP + diphosphate
- AspS, Aspartyl-tRNA synthetase (COG0173; EC 6.1.1.12): HH213_RS13780 (WP_174864458.1, 599 aa)
  tRNA(Asp) + L-aspartate + ATP = L-aspartyl-tRNA(Asp) + AMP + diphosphate
- CysS, Cysteinyl-tRNA synthetase (COG0215; EC 6.1.1.16): HH213_RS15490 (WP_169112800.1, 456 aa), HH213_RS22405 (WP_169113691.1, 462 aa)
  tRNA(Cys) + L-cysteine + ATP = L-cysteinyl-tRNA(Cys) + AMP + diphosphate
- GatA, Asp-tRNAAsn/Glu-tRNAGln amidotransferase A subunit or related amidase (COG0154; EC 6.3.5.7): HH213_RS00630 (WP_169114876.1, 527 aa), HH213_RS15185 (WP_169112771.1, 490 aa), HH213_RS26690 (WP_169114281.1, 469 aa)
  L-glutamyl-tRNA(Gln) + L-glutamine + ATP + H2O = L-glutaminyl-tRNA(Gln) + L-glutamate + ADP + phosphate + H(+)
- GatB, Asp-tRNAAsn/Glu-tRNAGln amidotransferase B subunit (COG0064): HH213_RS15180 (WP_110847480.1, 486 aa)
- GatC, Asp-tRNAAsn/Glu-tRNAGln amidotransferase C subunit (COG0721): HH213_RS15190 (WP_110847557.1, 100 aa)
- GlyS, Glycyl-tRNA synthetase beta subunit (COG0751; EC 6.1.1.14): HH213_RS06495 (WP_169111564.1, 702 aa)
  tRNA(Gly) + glycine + ATP = glycyl-tRNA(Gly) + AMP + diphosphate
- GlyQ, Glycyl-tRNA synthetase alpha subunit (COG0752; EC 6.1.1.14): HH213_RS06490 (WP_110845140.1, 306 aa)
  tRNA(Gly) + glycine + ATP = glycyl-tRNA(Gly) + AMP + diphosphate
- HisS, Histidyl-tRNA synthetase (COG0124; EC 6.1.1.21): HH213_RS02375 (WP_110849068.1, 447 aa)
  tRNA(His) + L-histidine + ATP = L-histidyl-tRNA(His) + AMP + diphosphate + H(+)
- IleS, Isoleucyl-tRNA synthetase (COG0060; EC 6.1.1.5): HH213_RS04560 (WP_169111049.1, 955 aa)
  tRNA(Ile) + L-isoleucine + ATP = L-isoleucyl-tRNA(Ile) + AMP + diphosphate
- LeuS, Leucyl-tRNA synthetase (COG0495; EC 6.1.1.4): HH213_RS08715 (WP_169112003.1, 873 aa)
  tRNA(Leu) + L-leucine + ATP = L-leucyl-tRNA(Leu) + AMP + diphosphate
- LysU, Lysyl-tRNA synthetase (class II) (COG1190; EC 6.1.1.6): HH213_RS24360 (WP_169113962.1, 509 aa)
  tRNA(Lys) + L-lysine + ATP = L-lysyl-tRNA(Lys) + AMP + diphosphate
- MetG, Methionyl-tRNA synthetase (COG0143; EC 6.1.1.10): HH213_RS00765 (WP_169110165.1, 721 aa)
  tRNA(Met) + L-methionine + ATP = L-methionyl-tRNA(Met) + AMP + diphosphate
- PheS, Phenylalanyl-tRNA synthetase alpha subunit (COG0016; EC 6.1.1.20): HH213_RS27715 (WP_169114422.1, 339 aa)
  tRNA(Phe) + L-phenylalanine + ATP = L-phenylalanyl-tRNA(Phe) + AMP + diphosphate + H(+)
- PheT, Phenylalanyl-tRNA synthetase beta subunit (COG0072; EC 6.1.1.20): HH213_RS27710 (WP_169114421.1, 807 aa)
  tRNA(Phe) + L-phenylalanine + ATP = L-phenylalanyl-tRNA(Phe) + AMP + diphosphate + H(+)
- ProS, Prolyl-tRNA synthetase (COG0442; EC 6.1.1.15): HH213_RS06825 (WP_169111645.1, 578 aa)
  tRNA(Pro) + L-proline + ATP = L-prolyl-tRNA(Pro) + AMP + diphosphate
- SerS, Seryl-tRNA synthetase (COG0172; EC 6.1.1.11): HH213_RS21270 (WP_169113553.1, 429 aa)
  (1) tRNA(Ser) + L-serine + ATP = L-seryl-tRNA(Ser) + AMP + diphosphate + H(+). (2) tRNA(Sec) + L-serine + ATP = L-seryl-tRNA(Sec) + AMP + diphosphate + H(+)
- TrpS, Tryptophanyl-tRNA synthetase (COG0180; EC 6.1.1.2): HH213_RS03590 (WP_169110837.1, 400 aa), HH213_RS23465 (WP_229263127.1, 354 aa)
  tRNA(Trp) + L-tryptophan + ATP = L-tryptophyl-tRNA(Trp) + AMP + diphosphate + H(+)
- TyrS, Tyrosyl-tRNA synthetase (COG0162; EC 6.1.1.1): HH213_RS15630 (WP_169112819.1, 417 aa)
  tRNA(Tyr) + L-tyrosine + ATP = L-tyrosyl-tRNA(Tyr) + AMP + diphosphate + H(+)
- ThrS, Threonyl-tRNA synthetase (COG0441; EC 6.1.1.3): HH213_RS27735 (WP_169114423.1, 635 aa)
  tRNA(Thr) + L-threonine + ATP = L-threonyl-tRNA(Thr) + AMP + diphosphate + H(+)
- ValS, Valyl-tRNA synthetase (COG0525; EC 6.1.1.9): HH213_RS15735 (WP_169112833.1, 931 aa)
  tRNA(Val) + L-valine + ATP = L-valyl-tRNA(Val) + AMP + diphosphate
Not found in this genome: AsnS (COG0017), GRS1 (COG0423), LysS (COG1384), SepRS (COG2024)
